Organism: Fragaria vesca
Source: PlantRegMap
Method: promoter scan with the factor's binding motif, no further support

Genes with the motif in their promoter (1257):
gene24784-v1.0-hybrid, gene09010-v1.0-hybrid, gene28658-v1.0-hybrid, gene30581-v1.0-hybrid, gene32152-v1.0-hybrid, gene30753-v1.0-hybrid, gene14669-v1.0-hybrid, gene20413-v1.0-hybrid, gene17857-v1.0-hybrid, gene28759-v1.0-hybrid, gene07918-v1.0-hybrid, gene15327-v1.0-hybrid, gene16064-v1.0-hybrid, gene12095-v1.0-hybrid, gene04807-v1.0-hybrid, gene22606-v1.0-hybrid, gene11977-v1.0-hybrid, gene04970-v1.0-hybrid, gene29666-v1.0-hybrid, gene01135-v1.0-hybrid, gene08680-v1.0-hybrid, gene22823-v1.0-hybrid, gene23869-v1.0-hybrid, gene06601-v1.0-hybrid, gene28932-v1.0-hybrid,
gene04947-v1.0-hybrid, gene25947-v1.0-hybrid, gene04418-v1.0-hybrid, gene08383-v1.0-hybrid, gene15571-v1.0-hybrid, gene26334-v1.0-hybrid, gene03779-v1.0-hybrid, gene00110-v1.0-hybrid, gene25698-v1.0-hybrid, gene13631-v1.0-hybrid, gene04484-v1.0-hybrid, gene07806-v1.0-hybrid, gene31819-v1.0-hybrid, gene19703-v1.0-hybrid, gene10018-v1.0-hybrid, gene19888-v1.0-hybrid, gene18435-v1.0-hybrid, gene00804-v1.0-hybrid, gene31666-v1.0-hybrid, gene23367-v1.0-hybrid, gene34037-v1.0-hybrid, gene08771-v1.0-hybrid, gene26551-v1.0-hybrid, gene32690-v1.0-hybrid, gene15275-v1.0-hybrid,
gene16947-v1.0-hybrid, gene21192-v1.0-hybrid, gene28849-v1.0-hybrid, gene12113-v1.0-hybrid, gene22808-v1.0-hybrid, gene23591-v1.0-hybrid, gene01572-v1.0-hybrid, gene22138-v1.0-hybrid, gene28424-v1.0-hybrid, gene29819-v1.0-hybrid, gene28451-v1.0-hybrid, gene17733-v1.0-hybrid, gene19933-v1.0-hybrid, gene22915-v1.0-hybrid, gene32081-v1.0-hybrid, gene21732-v1.0-hybrid, gene28108-v1.0-hybrid, gene15301-v1.0-hybrid, gene08270-v1.0-hybrid, gene05605-v1.0-hybrid, gene15319-v1.0-hybrid, gene20597-v1.0-hybrid, gene33423-v1.0-hybrid, gene09595-v1.0-hybrid, gene32025-v1.0-hybrid,
gene04500-v1.0-hybrid, gene31977-v1.0-hybrid, gene01361-v1.0-hybrid, gene01275-v1.0-hybrid, gene18653-v1.0-hybrid, gene13757-v1.0-hybrid, gene03431-v1.0-hybrid, gene09204-v1.0-hybrid, gene23938-v1.0-hybrid, gene13605-v1.0-hybrid, gene24625-v1.0-hybrid, gene00455-v1.0-hybrid, gene18798-v1.0-hybrid, gene22898-v1.0-hybrid, gene06781-v1.0-hybrid, gene26866-v1.0-hybrid, gene32629-v1.0-hybrid, gene18473-v1.0-hybrid, gene17943-v1.0-hybrid, gene05894-v1.0-hybrid, gene26786-v1.0-hybrid, gene12772-v1.0-hybrid, gene26639-v1.0-hybrid, gene08452-v1.0-hybrid, gene30416-v1.0-hybrid,
gene05064-v1.0-hybrid, gene08803-v1.0-hybrid, gene26709-v1.0-hybrid, gene04869-v1.0-hybrid, gene06923-v1.0-hybrid, gene21727-v1.0-hybrid, gene07428-v1.0-hybrid, gene21546-v1.0-hybrid, gene25724-v1.0-hybrid, gene25786-v1.0-hybrid, gene10283-v1.0-hybrid, gene17863-v1.0-hybrid, gene06928-v1.0-hybrid, gene16702-v1.0-hybrid, gene28504-v1.0-hybrid, gene00827-v1.0-hybrid, gene26885-v1.0-hybrid, gene17744-v1.0-hybrid, gene29504-v1.0-hybrid, gene28184-v1.0-hybrid, gene00221-v1.0-hybrid, gene13166-v1.0-hybrid, gene27941-v1.0-hybrid, gene21981-v1.0-hybrid, gene17666-v1.0-hybrid,
gene17212-v1.0-hybrid, gene31010-v1.0-hybrid, gene34723-v1.0-hybrid, gene09449-v1.0-hybrid, gene06690-v1.0-hybrid, gene17120-v1.0-hybrid, gene32469-v1.0-hybrid, gene26978-v1.0-hybrid, gene23157-v1.0-hybrid, gene16637-v1.0-hybrid, gene17569-v1.0-hybrid, gene24544-v1.0-hybrid, gene31070-v1.0-hybrid, gene13967-v1.0-hybrid, gene14897-v1.0-hybrid, gene27754-v1.0-hybrid, gene08117-v1.0-hybrid, gene04801-v1.0-hybrid, gene05376-v1.0-hybrid, gene31658-v1.0-hybrid, gene06624-v1.0-hybrid, gene28677-v1.0-hybrid, gene09798-v1.0-hybrid, gene00524-v1.0-hybrid, gene01173-v1.0-hybrid,
gene28368-v1.0-hybrid, gene11660-v1.0-hybrid, gene28292-v1.0-hybrid, gene15130-v1.0-hybrid, gene28157-v1.0-hybrid, gene14254-v1.0-hybrid, gene00568-v1.0-hybrid, gene01512-v1.0-hybrid, gene12102-v1.0-hybrid, gene29846-v1.0-hybrid, gene08907-v1.0-hybrid, gene11183-v1.0-hybrid, gene25785-v1.0-hybrid, gene22641-v1.0-hybrid, gene13680-v1.0-hybrid, gene15147-v1.0-hybrid, gene17807-v1.0-hybrid, gene06045-v1.0-hybrid, gene27445-v1.0-hybrid, gene11571-v1.0-hybrid, gene08654-v1.0-hybrid, gene08660-v1.0-hybrid, gene32080-v1.0-hybrid, gene01296-v1.0-hybrid, gene29631-v1.0-hybrid,
gene18381-v1.0-hybrid, gene21475-v1.0-hybrid, gene32051-v1.0-hybrid, gene15513-v1.0-hybrid, gene30298-v1.0-hybrid, gene06727-v1.0-hybrid, gene15952-v1.0-hybrid, gene32038-v1.0-hybrid, gene03617-v1.0-hybrid, gene31261-v1.0-hybrid, gene30766-v1.0-hybrid, gene10781-v1.0-hybrid, gene08249-v1.0-hybrid, gene17956-v1.0-hybrid, gene14744-v1.0-hybrid, gene01674-v1.0-hybrid, gene20463-v1.0-hybrid, gene13081-v1.0-hybrid, gene34857-v1.0-hybrid, gene19687-v1.0-hybrid, gene16330-v1.0-hybrid, gene15399-v1.0-hybrid, gene03140-v1.0-hybrid, gene27594-v1.0-hybrid, gene24911-v1.0-hybrid,
gene21060-v1.0-hybrid, gene19223-v1.0-hybrid, gene23577-v1.0-hybrid, gene23488-v1.0-hybrid, gene02690-v1.0-hybrid, gene25718-v1.0-hybrid, gene03333-v1.0-hybrid, gene13476-v1.0-hybrid, gene06590-v1.0-hybrid, gene16816-v1.0-hybrid, gene22524-v1.0-hybrid, gene18502-v1.0-hybrid, gene18817-v1.0-hybrid, gene32534-v1.0-hybrid, gene14038-v1.0-hybrid, gene31437-v1.0-hybrid, gene18314-v1.0-hybrid, gene29650-v1.0-hybrid, gene01168-v1.0-hybrid, gene03087-v1.0-hybrid, gene15174-v1.0-hybrid, gene32375-v1.0-hybrid, gene02651-v1.0-hybrid, gene26407-v1.0-hybrid, gene18303-v1.0-hybrid,
gene29704-v1.0-hybrid, gene19420-v1.0-hybrid, gene17205-v1.0-hybrid, gene04399-v1.0-hybrid, gene03061-v1.0-hybrid, gene28218-v1.0-hybrid, gene03479-v1.0-hybrid, gene07332-v1.0-hybrid, gene31605-v1.0-hybrid, gene19079-v1.0-hybrid, gene34967-v1.0-hybrid, gene00564-v1.0-hybrid, gene16877-v1.0-hybrid, gene26796-v1.0-hybrid, gene03519-v1.0-hybrid, gene05964-v1.0-hybrid, gene26454-v1.0-hybrid, gene08898-v1.0-hybrid, gene18835-v1.0-hybrid, gene07742-v1.0-hybrid, gene03062-v1.0-hybrid, gene02565-v1.0-hybrid, gene11562-v1.0-hybrid, gene20423-v1.0-hybrid, gene04924-v1.0-hybrid,
gene32413-v1.0-hybrid, gene12021-v1.0-hybrid, gene28109-v1.0-hybrid, gene09502-v1.0-hybrid, gene22968-v1.0-hybrid, gene28099-v1.0-hybrid, gene27269-v1.0-hybrid, gene22226-v1.0-hybrid, gene11179-v1.0-hybrid, gene11182-v1.0-hybrid, gene09403-v1.0-hybrid, gene11133-v1.0-hybrid, gene28937-v1.0-hybrid, gene30095-v1.0-hybrid, gene19990-v1.0-hybrid, gene12222-v1.0-hybrid, gene11580-v1.0-hybrid, gene24192-v1.0-hybrid, gene34799-v1.0-hybrid, gene06177-v1.0-hybrid, gene02402-v1.0-hybrid, gene18695-v1.0-hybrid, gene26904-v1.0-hybrid, gene34099-v1.0-hybrid, gene09578-v1.0-hybrid,
gene28808-v1.0-hybrid, gene01158-v1.0-hybrid, gene21557-v1.0-hybrid, gene09186-v1.0-hybrid, gene05010-v1.0-hybrid, gene10213-v1.0-hybrid, gene10660-v1.0-hybrid, gene21074-v1.0-hybrid, gene25725-v1.0-hybrid, gene27302-v1.0-hybrid, gene00704-v1.0-hybrid, gene11891-v1.0-hybrid, gene21044-v1.0-hybrid, gene19984-v1.0-hybrid, gene14441-v1.0-hybrid, gene21819-v1.0-hybrid, gene29985-v1.0-hybrid, gene19891-v1.0-hybrid, gene03913-v1.0-hybrid, gene25191-v1.0-hybrid, gene06792-v1.0-hybrid, gene08778-v1.0-hybrid, gene22825-v1.0-hybrid, gene08855-v1.0-hybrid, gene17984-v1.0-hybrid,
gene26703-v1.0-hybrid, gene04556-v1.0-hybrid, gene22417-v1.0-hybrid, gene14668-v1.0-hybrid, gene05514-v1.0-hybrid, gene12932-v1.0-hybrid, gene28807-v1.0-hybrid, gene17533-v1.0-hybrid, gene33831-v1.0-hybrid, gene10147-v1.0-hybrid, gene19227-v1.0-hybrid, gene20190-v1.0-hybrid, gene32327-v1.0-hybrid, gene05637-v1.0-hybrid, gene22811-v1.0-hybrid, gene03480-v1.0-hybrid, gene29043-v1.0-hybrid, gene23578-v1.0-hybrid, gene23997-v1.0-hybrid, gene22057-v1.0-hybrid, gene11044-v1.0-hybrid, gene12287-v1.0-hybrid, gene20048-v1.0-hybrid, gene23705-v1.0-hybrid, gene04867-v1.0-hybrid,
gene31330-v1.0-hybrid, gene07729-v1.0-hybrid, gene12971-v1.0-hybrid, gene34312-v1.0-hybrid, gene16707-v1.0-hybrid, gene29514-v1.0-hybrid, gene04559-v1.0-hybrid, gene21717-v1.0-hybrid, gene07432-v1.0-hybrid, gene14023-v1.0-hybrid, gene21386-v1.0-hybrid, gene28425-v1.0-hybrid, gene22316-v1.0-hybrid, gene30761-v1.0-hybrid, gene16348-v1.0-hybrid, gene18225-v1.0-hybrid, gene26302-v1.0-hybrid, gene13426-v1.0-hybrid, gene15916-v1.0-hybrid, gene31061-v1.0-hybrid, gene27137-v1.0-hybrid, gene07676-v1.0-hybrid, gene22821-v1.0-hybrid, gene10539-v1.0-hybrid, gene07787-v1.0-hybrid,
gene32457-v1.0-hybrid, gene29614-v1.0-hybrid, gene13791-v1.0-hybrid, gene12703-v1.0-hybrid, gene23655-v1.0-hybrid, gene01149-v1.0-hybrid, gene06494-v1.0-hybrid, gene29245-v1.0-hybrid, gene10820-v1.0-hybrid, gene21203-v1.0-hybrid, gene16917-v1.0-hybrid, gene05621-v1.0-hybrid, gene13736-v1.0-hybrid, gene03201-v1.0-hybrid, gene00213-v1.0-hybrid, gene14853-v1.0-hybrid, gene30314-v1.0-hybrid, gene19694-v1.0-hybrid, gene03022-v1.0-hybrid, gene22330-v1.0-hybrid, gene10204-v1.0-hybrid, gene20935-v1.0-hybrid, gene32386-v1.0-hybrid, gene03253-v1.0-hybrid, gene20328-v1.0-hybrid,
gene11834-v1.0-hybrid, gene25360-v1.0-hybrid, gene31362-v1.0-hybrid, gene32460-v1.0-hybrid, gene26910-v1.0-hybrid, gene11995-v1.0-hybrid, gene32682-v1.0-hybrid, gene08190-v1.0-hybrid, gene12404-v1.0-hybrid, gene24093-v1.0-hybrid, gene06777-v1.0-hybrid, gene19906-v1.0-hybrid, gene03717-v1.0-hybrid, gene12033-v1.0-hybrid, gene22850-v1.0-hybrid, gene05931-v1.0-hybrid, gene18212-v1.0-hybrid, gene03324-v1.0-hybrid, gene27755-v1.0-hybrid, gene09327-v1.0-hybrid, gene26203-v1.0-hybrid, gene02782-v1.0-hybrid, gene25100-v1.0-hybrid, gene13836-v1.0-hybrid, gene23207-v1.0-hybrid,
gene19731-v1.0-hybrid, gene21940-v1.0-hybrid, gene23740-v1.0-hybrid, gene11126-v1.0-hybrid, gene22994-v1.0-hybrid, gene32320-v1.0-hybrid, gene24568-v1.0-hybrid, gene21544-v1.0-hybrid, gene25094-v1.0-hybrid, gene22843-v1.0-hybrid, gene03264-v1.0-hybrid, gene25380-v1.0-hybrid, gene13975-v1.0-hybrid, gene02319-v1.0-hybrid, gene34558-v1.0-hybrid, gene30774-v1.0-hybrid, gene24475-v1.0-hybrid, gene20306-v1.0-hybrid, gene05676-v1.0-hybrid, gene02473-v1.0-hybrid, gene31510-v1.0-hybrid, gene20505-v1.0-hybrid, gene02372-v1.0-hybrid, gene25023-v1.0-hybrid, gene01590-v1.0-hybrid,
gene07878-v1.0-hybrid, gene18385-v1.0-hybrid, gene24841-v1.0-hybrid, gene30749-v1.0-hybrid, gene25086-v1.0-hybrid, gene11266-v1.0-hybrid, gene22109-v1.0-hybrid, gene06600-v1.0-hybrid, gene34552-v1.0-hybrid, gene30026-v1.0-hybrid, gene11308-v1.0-hybrid, gene16652-v1.0-hybrid, gene29253-v1.0-hybrid, gene08564-v1.0-hybrid, gene26206-v1.0-hybrid, gene06061-v1.0-hybrid, gene16710-v1.0-hybrid, gene04946-v1.0-hybrid, gene04968-v1.0-hybrid, gene14145-v1.0-hybrid, gene20759-v1.0-hybrid, gene17297-v1.0-hybrid, gene11304-v1.0-hybrid, gene00112-v1.0-hybrid, gene31220-v1.0-hybrid,
gene01483-v1.0-hybrid, gene12916-v1.0-hybrid, gene03444-v1.0-hybrid, gene28085-v1.0-hybrid, gene04281-v1.0-hybrid, gene34462-v1.0-hybrid, gene32547-v1.0-hybrid, gene16105-v1.0-hybrid, gene05775-v1.0-hybrid, gene00405-v1.0-hybrid, gene32537-v1.0-hybrid, gene11800-v1.0-hybrid, gene19163-v1.0-hybrid, gene31514-v1.0-hybrid, gene09388-v1.0-hybrid, gene22529-v1.0-hybrid, gene30085-v1.0-hybrid, gene27158-v1.0-hybrid, gene31422-v1.0-hybrid, gene34526-v1.0-hybrid, gene31009-v1.0-hybrid, gene11335-v1.0-hybrid, gene10792-v1.0-hybrid, gene30611-v1.0-hybrid, gene22598-v1.0-hybrid,
gene28092-v1.0-hybrid, gene04264-v1.0-hybrid, gene17937-v1.0-hybrid, gene11475-v1.0-hybrid, gene06136-v1.0-hybrid, gene31117-v1.0-hybrid, gene00273-v1.0-hybrid, gene19673-v1.0-hybrid, gene30439-v1.0-hybrid, gene22948-v1.0-hybrid, gene11414-v1.0-hybrid, gene03404-v1.0-hybrid, gene28460-v1.0-hybrid, gene05959-v1.0-hybrid, gene11431-v1.0-hybrid, gene05332-v1.0-hybrid, gene27919-v1.0-hybrid, gene08815-v1.0-hybrid, gene21800-v1.0-hybrid, gene22114-v1.0-hybrid, gene08649-v1.0-hybrid, gene27309-v1.0-hybrid, gene09666-v1.0-hybrid, gene21187-v1.0-hybrid, gene15658-v1.0-hybrid,
gene11966-v1.0-hybrid, gene09491-v1.0-hybrid, gene12238-v1.0-hybrid, gene11092-v1.0-hybrid, gene13668-v1.0-hybrid, gene25335-v1.0-hybrid, gene14447-v1.0-hybrid, gene31624-v1.0-hybrid, gene12103-v1.0-hybrid, gene30947-v1.0-hybrid, gene14535-v1.0-hybrid, gene18320-v1.0-hybrid, gene29545-v1.0-hybrid, gene25463-v1.0-hybrid, gene14148-v1.0-hybrid, gene07725-v1.0-hybrid, gene10153-v1.0-hybrid, gene03426-v1.0-hybrid, gene02689-v1.0-hybrid, gene33971-v1.0-hybrid, gene12296-v1.0-hybrid, gene04572-v1.0-hybrid, gene15685-v1.0-hybrid, gene04525-v1.0-hybrid, gene30027-v1.0-hybrid,
gene13060-v1.0-hybrid, gene35017-v1.0-hybrid, gene30880-v1.0-hybrid, gene34831-v1.0-hybrid, gene26178-v1.0-hybrid, gene01943-v1.0-hybrid, gene00573-v1.0-hybrid, gene22786-v1.0-hybrid, gene21877-v1.0-hybrid, gene04798-v1.0-hybrid, gene19225-v1.0-hybrid, gene03443-v1.0-hybrid, gene26033-v1.0-hybrid, gene08119-v1.0-hybrid, gene24972-v1.0-hybrid, gene19967-v1.0-hybrid, gene32488-v1.0-hybrid, gene18081-v1.0-hybrid, gene24284-v1.0-hybrid, gene14377-v1.0-hybrid, gene35086-v1.0-hybrid, gene05656-v1.0-hybrid, gene25063-v1.0-hybrid, gene02377-v1.0-hybrid, gene01942-v1.0-hybrid,
gene08487-v1.0-hybrid, gene27457-v1.0-hybrid, gene09474-v1.0-hybrid, gene12993-v1.0-hybrid, gene17871-v1.0-hybrid, gene22181-v1.0-hybrid, gene27814-v1.0-hybrid, gene14146-v1.0-hybrid, gene22061-v1.0-hybrid, gene32128-v1.0-hybrid, gene20758-v1.0-hybrid, gene22515-v1.0-hybrid, gene13609-v1.0-hybrid, gene08992-v1.0-hybrid, gene21667-v1.0-hybrid, gene10207-v1.0-hybrid, gene24744-v1.0-hybrid, gene31057-v1.0-hybrid, gene29807-v1.0-hybrid, gene34654-v1.0-hybrid, gene08806-v1.0-hybrid, gene31357-v1.0-hybrid, gene16349-v1.0-hybrid, gene06169-v1.0-hybrid, gene34884-v1.0-hybrid,
gene25166-v1.0-hybrid, gene03236-v1.0-hybrid, gene09109-v1.0-hybrid, gene25835-v1.0-hybrid, gene08271-v1.0-hybrid, gene06078-v1.0-hybrid, gene06791-v1.0-hybrid, gene12997-v1.0-hybrid, gene05225-v1.0-hybrid, gene11017-v1.0-hybrid, gene34176-v1.0-hybrid, gene17142-v1.0-hybrid, gene03025-v1.0-hybrid, gene02454-v1.0-hybrid, gene24925-v1.0-hybrid, gene16504-v1.0-hybrid, gene19221-v1.0-hybrid, gene04573-v1.0-hybrid, gene09574-v1.0-hybrid, gene26947-v1.0-hybrid, gene04335-v1.0-hybrid, gene13626-v1.0-hybrid, gene10878-v1.0-hybrid, gene21155-v1.0-hybrid, gene25456-v1.0-hybrid,
gene13989-v1.0-hybrid, gene05267-v1.0-hybrid, gene14742-v1.0-hybrid, gene32286-v1.0-hybrid, gene11996-v1.0-hybrid, gene10298-v1.0-hybrid, gene16631-v1.0-hybrid, gene22720-v1.0-hybrid, gene01276-v1.0-hybrid, gene29058-v1.0-hybrid, gene29867-v1.0-hybrid, gene12701-v1.0-hybrid, gene20538-v1.0-hybrid, gene06353-v1.0-hybrid, gene13458-v1.0-hybrid, gene19129-v1.0-hybrid, gene25341-v1.0-hybrid, gene06119-v1.0-hybrid, gene05167-v1.0-hybrid, gene05536-v1.0-hybrid, gene32408-v1.0-hybrid, gene00990-v1.0-hybrid, gene29651-v1.0-hybrid, gene31312-v1.0-hybrid, gene08969-v1.0-hybrid,
gene24917-v1.0-hybrid, gene28126-v1.0-hybrid, gene26832-v1.0-hybrid, gene10243-v1.0-hybrid, gene20816-v1.0-hybrid, gene28045-v1.0-hybrid, gene27361-v1.0-hybrid, gene17443-v1.0-hybrid, gene25262-v1.0-hybrid, gene05939-v1.0-hybrid, gene25828-v1.0-hybrid, gene28652-v1.0-hybrid, gene06167-v1.0-hybrid, gene09965-v1.0-hybrid, gene07979-v1.0-hybrid, gene06842-v1.0-hybrid, gene18402-v1.0-hybrid, gene07974-v1.0-hybrid, gene04221-v1.0-hybrid, gene23380-v1.0-hybrid, gene07914-v1.0-hybrid, gene05953-v1.0-hybrid, gene11379-v1.0-hybrid, gene15154-v1.0-hybrid, gene08323-v1.0-hybrid,
gene24332-v1.0-hybrid, gene32361-v1.0-hybrid, gene12292-v1.0-hybrid, gene31839-v1.0-hybrid, gene31221-v1.0-hybrid, gene15733-v1.0-hybrid, gene03579-v1.0-hybrid, gene34631-v1.0-hybrid, gene03590-v1.0-hybrid, gene26613-v1.0-hybrid, gene28670-v1.0-hybrid, gene26787-v1.0-hybrid, gene19610-v1.0-hybrid, gene23316-v1.0-hybrid, gene18504-v1.0-hybrid, gene19748-v1.0-hybrid, gene28760-v1.0-hybrid, gene02234-v1.0-hybrid, gene09981-v1.0-hybrid, gene22227-v1.0-hybrid, gene03639-v1.0-hybrid, gene06468-v1.0-hybrid, gene06552-v1.0-hybrid, gene02077-v1.0-hybrid, gene13807-v1.0-hybrid,
gene28433-v1.0-hybrid, gene24751-v1.0-hybrid, gene22040-v1.0-hybrid, gene20151-v1.0-hybrid, gene08770-v1.0-hybrid, gene19727-v1.0-hybrid, gene21632-v1.0-hybrid, gene35143-v1.0-hybrid, gene27886-v1.0-hybrid, gene11713-v1.0-hybrid, gene10821-v1.0-hybrid, gene21545-v1.0-hybrid, gene04868-v1.0-hybrid, gene28735-v1.0-hybrid, gene30242-v1.0-hybrid, gene17311-v1.0-hybrid, gene03111-v1.0-hybrid, gene30378-v1.0-hybrid, gene23443-v1.0-hybrid, gene09707-v1.0-hybrid, gene20892-v1.0-hybrid, gene28891-v1.0-hybrid, gene09490-v1.0-hybrid, gene34740-v1.0-hybrid, gene35195-v1.0-hybrid,
gene24879-v1.0-hybrid, gene12120-v1.0-hybrid, gene26550-v1.0-hybrid, gene19901-v1.0-hybrid, gene20119-v1.0-hybrid, gene03809-v1.0-hybrid, gene25167-v1.0-hybrid, gene30155-v1.0-hybrid, gene24007-v1.0-hybrid, gene17343-v1.0-hybrid, gene19558-v1.0-hybrid, gene16951-v1.0-hybrid, gene29868-v1.0-hybrid, gene06038-v1.0-hybrid, gene13284-v1.0-hybrid, gene19564-v1.0-hybrid, gene16929-v1.0-hybrid, gene13332-v1.0-hybrid, gene23176-v1.0-hybrid, gene07708-v1.0-hybrid, gene21347-v1.0-hybrid, gene32459-v1.0-hybrid, gene21431-v1.0-hybrid, gene34553-v1.0-hybrid, gene07349-v1.0-hybrid,
gene14194-v1.0-hybrid, gene27354-v1.0-hybrid, gene30059-v1.0-hybrid, gene04437-v1.0-hybrid, gene06880-v1.0-hybrid, gene08625-v1.0-hybrid, gene10806-v1.0-hybrid, gene05878-v1.0-hybrid, gene27114-v1.0-hybrid, gene00966-v1.0-hybrid, gene20858-v1.0-hybrid, gene25741-v1.0-hybrid, gene00459-v1.0-hybrid, gene09618-v1.0-hybrid, gene11324-v1.0-hybrid, gene06154-v1.0-hybrid, gene25945-v1.0-hybrid, gene03933-v1.0-hybrid, gene03244-v1.0-hybrid, gene25514-v1.0-hybrid, gene09325-v1.0-hybrid, gene19540-v1.0-hybrid, gene22352-v1.0-hybrid, gene14745-v1.0-hybrid, gene26834-v1.0-hybrid,
gene18142-v1.0-hybrid, gene03150-v1.0-hybrid, gene18026-v1.0-hybrid, gene02405-v1.0-hybrid, gene02056-v1.0-hybrid, gene06145-v1.0-hybrid, gene02265-v1.0-hybrid, gene24180-v1.0-hybrid, gene34150-v1.0-hybrid, gene09664-v1.0-hybrid, gene22083-v1.0-hybrid, gene22466-v1.0-hybrid, gene12226-v1.0-hybrid, gene10366-v1.0-hybrid, gene03556-v1.0-hybrid, gene00805-v1.0-hybrid, gene12645-v1.0-hybrid, gene01680-v1.0-hybrid, gene05450-v1.0-hybrid, gene31262-v1.0-hybrid, gene21003-v1.0-hybrid, gene04794-v1.0-hybrid, gene34239-v1.0-hybrid, gene28509-v1.0-hybrid, gene09779-v1.0-hybrid,
gene11310-v1.0-hybrid, gene07058-v1.0-hybrid, gene21126-v1.0-hybrid, gene25802-v1.0-hybrid, gene17485-v1.0-hybrid, gene17021-v1.0-hybrid, gene20577-v1.0-hybrid, gene19505-v1.0-hybrid, gene13776-v1.0-hybrid, gene00516-v1.0-hybrid, gene26155-v1.0-hybrid, gene01410-v1.0-hybrid, gene03936-v1.0-hybrid, gene30466-v1.0-hybrid, gene15884-v1.0-hybrid, gene28605-v1.0-hybrid, gene26708-v1.0-hybrid, gene15013-v1.0-hybrid, gene28627-v1.0-hybrid, gene05116-v1.0-hybrid, gene18379-v1.0-hybrid, gene13288-v1.0-hybrid, gene08235-v1.0-hybrid, gene09305-v1.0-hybrid, gene28298-v1.0-hybrid,
gene17620-v1.0-hybrid, gene30132-v1.0-hybrid, gene18909-v1.0-hybrid, gene02478-v1.0-hybrid, gene00625-v1.0-hybrid, gene19164-v1.0-hybrid, gene15452-v1.0-hybrid, gene25643-v1.0-hybrid, gene10499-v1.0-hybrid, gene20293-v1.0-hybrid, gene30118-v1.0-hybrid, gene30937-v1.0-hybrid, gene23102-v1.0-hybrid, gene09742-v1.0-hybrid, gene11948-v1.0-hybrid, gene34981-v1.0-hybrid, gene30012-v1.0-hybrid, gene29393-v1.0-hybrid, gene11093-v1.0-hybrid, gene33996-v1.0-hybrid, gene10094-v1.0-hybrid, gene29360-v1.0-hybrid, gene29231-v1.0-hybrid, gene00135-v1.0-hybrid, gene23043-v1.0-hybrid,
gene16276-v1.0-hybrid, gene15819-v1.0-hybrid, gene22784-v1.0-hybrid, gene12178-v1.0-hybrid, gene29654-v1.0-hybrid, gene30953-v1.0-hybrid, gene13018-v1.0-hybrid, gene12619-v1.0-hybrid, gene08090-v1.0-hybrid, gene23586-v1.0-hybrid, gene20178-v1.0-hybrid, gene11785-v1.0-hybrid, gene18349-v1.0-hybrid, gene12291-v1.0-hybrid, gene04363-v1.0-hybrid, gene10735-v1.0-hybrid, gene15739-v1.0-hybrid, gene22993-v1.0-hybrid, gene02396-v1.0-hybrid, gene16200-v1.0-hybrid, gene08934-v1.0-hybrid, gene19414-v1.0-hybrid, gene24791-v1.0-hybrid, gene23172-v1.0-hybrid, gene28797-v1.0-hybrid,
gene25187-v1.0-hybrid, gene04497-v1.0-hybrid, gene31865-v1.0-hybrid, gene19428-v1.0-hybrid, gene20436-v1.0-hybrid, gene18102-v1.0-hybrid, gene15971-v1.0-hybrid, gene14022-v1.0-hybrid, gene22243-v1.0-hybrid, gene21969-v1.0-hybrid, gene11963-v1.0-hybrid, gene26666-v1.0-hybrid, gene26215-v1.0-hybrid, gene08273-v1.0-hybrid, gene17784-v1.0-hybrid, gene18547-v1.0-hybrid, gene00756-v1.0-hybrid, gene18005-v1.0-hybrid, gene17869-v1.0-hybrid, gene13306-v1.0-hybrid, gene13291-v1.0-hybrid, gene12565-v1.0-hybrid, gene32023-v1.0-hybrid, gene06081-v1.0-hybrid, gene21990-v1.0-hybrid,
gene13358-v1.0-hybrid, gene34542-v1.0-hybrid, gene31118-v1.0-hybrid, gene15630-v1.0-hybrid, gene33406-v1.0-hybrid, gene17285-v1.0-hybrid, gene00903-v1.0-hybrid, gene20998-v1.0-hybrid, gene13942-v1.0-hybrid, gene21625-v1.0-hybrid, gene07898-v1.0-hybrid, gene16230-v1.0-hybrid, gene14656-v1.0-hybrid, gene32104-v1.0-hybrid, gene23218-v1.0-hybrid, gene08914-v1.0-hybrid, gene19607-v1.0-hybrid, gene25852-v1.0-hybrid, gene22315-v1.0-hybrid, gene29269-v1.0-hybrid, gene08382-v1.0-hybrid, gene21042-v1.0-hybrid, gene22386-v1.0-hybrid, gene08915-v1.0-hybrid, gene08538-v1.0-hybrid,
gene13632-v1.0-hybrid, gene00878-v1.0-hybrid, gene16092-v1.0-hybrid, gene25937-v1.0-hybrid, gene21863-v1.0-hybrid, gene15628-v1.0-hybrid, gene21379-v1.0-hybrid, gene27419-v1.0-hybrid, gene12039-v1.0-hybrid, gene12342-v1.0-hybrid, gene05304-v1.0-hybrid, gene28093-v1.0-hybrid, gene16701-v1.0-hybrid, gene21919-v1.0-hybrid, gene24029-v1.0-hybrid, gene28686-v1.0-hybrid, gene12158-v1.0-hybrid, gene21583-v1.0-hybrid, gene30183-v1.0-hybrid, gene26029-v1.0-hybrid, gene26638-v1.0-hybrid, gene11659-v1.0-hybrid, gene10062-v1.0-hybrid, gene05566-v1.0-hybrid, gene13378-v1.0-hybrid,
gene07048-v1.0-hybrid, gene17042-v1.0-hybrid, gene22152-v1.0-hybrid, gene13056-v1.0-hybrid, gene21223-v1.0-hybrid, gene31714-v1.0-hybrid, gene31881-v1.0-hybrid, gene12969-v1.0-hybrid, gene01861-v1.0-hybrid, gene17380-v1.0-hybrid, gene29826-v1.0-hybrid, gene17501-v1.0-hybrid, gene02055-v1.0-hybrid, gene23927-v1.0-hybrid, gene25159-v1.0-hybrid, gene28305-v1.0-hybrid, gene11287-v1.0-hybrid, gene26587-v1.0-hybrid, gene30105-v1.0-hybrid, gene15209-v1.0-hybrid, gene02102-v1.0-hybrid, gene06568-v1.0-hybrid, gene08876-v1.0-hybrid, gene05952-v1.0-hybrid, gene10311-v1.0-hybrid,
gene19145-v1.0-hybrid, gene18131-v1.0-hybrid, gene20198-v1.0-hybrid, gene31244-v1.0-hybrid, gene16494-v1.0-hybrid, gene09107-v1.0-hybrid, gene23900-v1.0-hybrid, gene11218-v1.0-hybrid, gene03256-v1.0-hybrid, gene24403-v1.0-hybrid, gene16495-v1.0-hybrid, gene01660-v1.0-hybrid, gene02533-v1.0-hybrid, gene19890-v1.0-hybrid, gene03718-v1.0-hybrid, gene05567-v1.0-hybrid, gene01371-v1.0-hybrid, gene15900-v1.0-hybrid, gene14256-v1.0-hybrid, gene18561-v1.0-hybrid, gene21846-v1.0-hybrid, gene11959-v1.0-hybrid, gene27655-v1.0-hybrid, gene16151-v1.0-hybrid, gene18384-v1.0-hybrid,
gene11640-v1.0-hybrid, gene17913-v1.0-hybrid, gene19895-v1.0-hybrid, gene20506-v1.0-hybrid, gene17140-v1.0-hybrid, gene12365-v1.0-hybrid, gene19560-v1.0-hybrid, gene16457-v1.0-hybrid, gene01466-v1.0-hybrid, gene23219-v1.0-hybrid, gene06508-v1.0-hybrid, gene23194-v1.0-hybrid, gene30959-v1.0-hybrid, gene24906-v1.0-hybrid, gene08655-v1.0-hybrid, gene24825-v1.0-hybrid, gene14085-v1.0-hybrid, gene05645-v1.0-hybrid, gene22009-v1.0-hybrid, gene15488-v1.0-hybrid, gene28297-v1.0-hybrid, gene25089-v1.0-hybrid, gene18897-v1.0-hybrid, gene05951-v1.0-hybrid, gene31267-v1.0-hybrid,
gene34943-v1.0-hybrid, gene16640-v1.0-hybrid, gene06725-v1.0-hybrid, gene12915-v1.0-hybrid, gene17326-v1.0-hybrid, gene17467-v1.0-hybrid, gene32490-v1.0-hybrid, gene29693-v1.0-hybrid, gene18266-v1.0-hybrid, gene27813-v1.0-hybrid, gene20271-v1.0-hybrid, gene16004-v1.0-hybrid, gene18560-v1.0-hybrid, gene20203-v1.0-hybrid, gene08631-v1.0-hybrid, gene08515-v1.0-hybrid, gene00549-v1.0-hybrid, gene19702-v1.0-hybrid, gene25054-v1.0-hybrid, gene16868-v1.0-hybrid, gene17384-v1.0-hybrid, gene16029-v1.0-hybrid, gene21051-v1.0-hybrid, gene28982-v1.0-hybrid, gene01884-v1.0-hybrid,
gene02485-v1.0-hybrid, gene25190-v1.0-hybrid, gene00122-v1.0-hybrid, gene14236-v1.0-hybrid, gene12046-v1.0-hybrid, gene30575-v1.0-hybrid, gene10812-v1.0-hybrid, gene29034-v1.0-hybrid, gene28851-v1.0-hybrid, gene06484-v1.0-hybrid, gene14350-v1.0-hybrid, gene12934-v1.0-hybrid, gene08590-v1.0-hybrid, gene29747-v1.0-hybrid, gene29094-v1.0-hybrid, gene08238-v1.0-hybrid, gene28468-v1.0-hybrid, gene24831-v1.0-hybrid, gene34464-v1.0-hybrid, gene15396-v1.0-hybrid, gene25188-v1.0-hybrid, gene18912-v1.0-hybrid, gene06612-v1.0-hybrid, gene26351-v1.0-hybrid, gene06369-v1.0-hybrid,
gene09391-v1.0-hybrid, gene07390-v1.0-hybrid, gene00736-v1.0-hybrid, gene29327-v1.0-hybrid, gene17864-v1.0-hybrid, gene12541-v1.0-hybrid, gene03735-v1.0-hybrid, gene12627-v1.0-hybrid, gene26340-v1.0-hybrid, gene29450-v1.0-hybrid, gene19921-v1.0-hybrid, gene33932-v1.0-hybrid, gene09597-v1.0-hybrid, gene28282-v1.0-hybrid, gene22883-v1.0-hybrid, gene11208-v1.0-hybrid, gene31558-v1.0-hybrid, gene00214-v1.0-hybrid, gene22747-v1.0-hybrid, gene25906-v1.0-hybrid, gene05940-v1.0-hybrid, gene07045-v1.0-hybrid, gene16634-v1.0-hybrid, gene24085-v1.0-hybrid, gene07380-v1.0-hybrid,
gene16164-v1.0-hybrid, gene09717-v1.0-hybrid, gene23919-v1.0-hybrid, gene01206-v1.0-hybrid, gene03836-v1.0-hybrid, gene07544-v1.0-hybrid, gene15237-v1.0-hybrid, gene27213-v1.0-hybrid, gene23992-v1.0-hybrid, gene28386-v1.0-hybrid, gene02220-v1.0-hybrid, gene18213-v1.0-hybrid, gene02029-v1.0-hybrid, gene26389-v1.0-hybrid, gene34730-v1.0-hybrid, gene06113-v1.0-hybrid, gene19123-v1.0-hybrid, gene01277-v1.0-hybrid, gene07978-v1.0-hybrid, gene14378-v1.0-hybrid, gene18585-v1.0-hybrid, gene15648-v1.0-hybrid, gene17799-v1.0-hybrid, gene02333-v1.0-hybrid, gene17137-v1.0-hybrid,
gene13396-v1.0-hybrid, gene18395-v1.0-hybrid, gene28388-v1.0-hybrid, gene07786-v1.0-hybrid, gene05236-v1.0-hybrid, gene05915-v1.0-hybrid, gene10066-v1.0-hybrid, gene16853-v1.0-hybrid, gene24211-v1.0-hybrid, gene16027-v1.0-hybrid, gene25125-v1.0-hybrid, gene26406-v1.0-hybrid, gene09375-v1.0-hybrid, gene01562-v1.0-hybrid, gene14520-v1.0-hybrid, gene17078-v1.0-hybrid, gene01210-v1.0-hybrid, gene24654-v1.0-hybrid, gene08512-v1.0-hybrid, gene00703-v1.0-hybrid, gene06165-v1.0-hybrid, gene19082-v1.0-hybrid, gene12994-v1.0-hybrid, gene29699-v1.0-hybrid, gene11116-v1.0-hybrid,
gene09665-v1.0-hybrid, gene23501-v1.0-hybrid, gene27794-v1.0-hybrid, gene17044-v1.0-hybrid, gene01186-v1.0-hybrid, gene09978-v1.0-hybrid, gene32703-v1.0-hybrid, gene21346-v1.0-hybrid, gene30457-v1.0-hybrid, gene18836-v1.0-hybrid, gene12547-v1.0-hybrid, gene23632-v1.0-hybrid, gene20471-v1.0-hybrid, gene01599-v1.0-hybrid, gene10893-v1.0-hybrid, gene26343-v1.0-hybrid, gene13394-v1.0-hybrid, gene34042-v1.0-hybrid, gene10718-v1.0-hybrid, gene04455-v1.0-hybrid, gene19155-v1.0-hybrid, gene30272-v1.0-hybrid, gene03806-v1.0-hybrid, gene27698-v1.0-hybrid, gene06175-v1.0-hybrid,
gene28991-v1.0-hybrid, gene02631-v1.0-hybrid, gene00702-v1.0-hybrid, gene10772-v1.0-hybrid, gene25692-v1.0-hybrid, gene29172-v1.0-hybrid, gene14824-v1.0-hybrid, gene26158-v1.0-hybrid, gene19728-v1.0-hybrid, gene19473-v1.0-hybrid, gene32601-v1.0-hybrid, gene17437-v1.0-hybrid, gene34830-v1.0-hybrid, gene28716-v1.0-hybrid, gene10475-v1.0-hybrid, gene03475-v1.0-hybrid, gene21293-v1.0-hybrid, gene02167-v1.0-hybrid, gene13608-v1.0-hybrid, gene30282-v1.0-hybrid, gene20934-v1.0-hybrid, gene19344-v1.0-hybrid, gene29875-v1.0-hybrid, gene05505-v1.0-hybrid, gene17992-v1.0-hybrid,
gene00730-v1.0-hybrid, gene24161-v1.0-hybrid, gene21430-v1.0-hybrid, gene01747-v1.0-hybrid, gene17196-v1.0-hybrid, gene18982-v1.0-hybrid, gene01603-v1.0-hybrid, gene25032-v1.0-hybrid, gene06741-v1.0-hybrid, gene19798-v1.0-hybrid, gene04789-v1.0-hybrid, gene27680-v1.0-hybrid, gene34083-v1.0-hybrid, gene01873-v1.0-hybrid, gene20732-v1.0-hybrid, gene22314-v1.0-hybrid, gene20831-v1.0-hybrid, gene09027-v1.0-hybrid, gene25284-v1.0-hybrid, gene02142-v1.0-hybrid, gene34437-v1.0-hybrid, gene34044-v1.0-hybrid, gene23228-v1.0-hybrid, gene28233-v1.0-hybrid, gene24144-v1.0-hybrid,
gene26665-v1.0-hybrid, gene14196-v1.0-hybrid, gene26906-v1.0-hybrid, gene26259-v1.0-hybrid, gene03292-v1.0-hybrid, gene10410-v1.0-hybrid, gene06065-v1.0-hybrid, gene16794-v1.0-hybrid, gene13385-v1.0-hybrid, gene20485-v1.0-hybrid, gene09553-v1.0-hybrid, gene02371-v1.0-hybrid, gene23842-v1.0-hybrid, gene18749-v1.0-hybrid, gene13035-v1.0-hybrid, gene23005-v1.0-hybrid, gene10383-v1.0-hybrid, gene19919-v1.0-hybrid, gene00741-v1.0-hybrid, gene15011-v1.0-hybrid, gene11637-v1.0-hybrid, gene06401-v1.0-hybrid, gene27748-v1.0-hybrid, gene27870-v1.0-hybrid, gene29369-v1.0-hybrid,
gene00838-v1.0-hybrid, gene16195-v1.0-hybrid, gene24054-v1.0-hybrid, gene26478-v1.0-hybrid, gene02736-v1.0-hybrid, gene30347-v1.0-hybrid, gene07430-v1.0-hybrid, gene12933-v1.0-hybrid, gene32022-v1.0-hybrid, gene11616-v1.0-hybrid, gene13851-v1.0-hybrid, gene34156-v1.0-hybrid, gene11331-v1.0-hybrid, gene23227-v1.0-hybrid, gene12928-v1.0-hybrid, gene20339-v1.0-hybrid, gene15290-v1.0-hybrid, gene17241-v1.0-hybrid, gene09904-v1.0-hybrid, gene22457-v1.0-hybrid, gene02387-v1.0-hybrid, gene14005-v1.0-hybrid, gene08315-v1.0-hybrid, gene25832-v1.0-hybrid, gene28091-v1.0-hybrid,
gene06178-v1.0-hybrid, gene02486-v1.0-hybrid, gene22762-v1.0-hybrid, gene13630-v1.0-hybrid, gene23311-v1.0-hybrid, gene27437-v1.0-hybrid, gene25161-v1.0-hybrid

Regulon: gene03817-v1.0-hybrid targets
